Organism: Arabidopsis thaliana

Receptors in cell-cell communication lists:
FLA2 (Fasciclin-like arabinogalactan protein 2): listed by PlantPhoneDB; from STRING

Ligand: XTH8
Protein name: Probable xyloglucan endotransglucosylase/hydrolase protein 8